Peptidoglycan biosynthesis in unclassified Clostridiales 6 (metagenomic species pangenome msp_1399)
Subsystem of Gut microbiome atlas model msp_1399, a genome-scale metabolic model of unclassified Clostridiales 6 (metagenomic species pangenome msp_1399). It holds 8 reactions.
The model file names no subsystems; reactions are grouped by the subsystem or pathway that their identifiers have in BiGG, VMH, KEGG or MetaCyc, so a group may be only a fragment of its pathway.

1. UDP-N-acetylmuramoyl-L-alanyl-D-glutamyl-L-lysine:alanyl-D-alanine, EC 6.3.2.10
   ATP + Ala-Ala + UDP-N-acetylmuramoyl-L-alanyl-D-glutamyl-L-lysine => ADP + Phosphate + H+ + UDP-N-acetylmuramoyl-L-alanyl-D-glutamyl-L-lysyl-D-alanyl-D-alanine  (cytosol)

2. UDP-N-acetylmuramoyl-L-alanyl-D-glutamyl-L-lysine:alanyl-D-alanine, EC 6.3.2.10
   ATP + Ala-Ala + UDP-N-acetylmuramoyl-L-alanyl-gamma-D-glutamyl-L-lysine => ADP + Phosphate + H+ + UDPMurAc(oyl-L-Ala-D-gamma-Glu-L-Lys-D-Ala-D-Ala)  (cytosol)

3. UDPMurAc(oyl-L-Ala-D-gamma-Glu-L-Lys-D-Ala-D-Ala):undecaprenyl-, EC 2.7.8.13
   Undecaprenylphosphate + UDPMurAc(oyl-L-Ala-D-gamma-Glu-L-Lys-D-Ala-D-Ala) <=> UMP + MurAc(oyl-L-Ala-D-gamma-Glu-L-Lys-D-Ala-D-Ala)-diphospho- undecaprenol  (cytosol)

4. UDPMurAc(oyl-L-Ala-D-gamma-Glu-L-Lys-D-Ala-D-Ala):undecaprenyl-, EC 2.7.8.13
   Undecaprenylphosphate + UDP-N-acetylmuramoyl-L-alanyl-D-glutamyl-6-carboxy-L-lysyl-D-alanyl- D-alanine <=> UMP + Undecaprenyl-diphospho-N-acetylmuramoyl-L-alanyl-D-glutamyl-meso-2-6-diaminopimeloyl-D-alanyl-D-alanine  (cytosol)

5. UDP-N-acetylglucosamine-N-acetylmuramyl-(pentapeptide)pyrophosphoryl-undecaprenol N-acetylglucosamine transferase, EC 2.4.1.227
   UDP-N-acetylglucosamine + Undecaprenyl-diphospho-N-acetylmuramoyl-L-alanyl-D-glutamyl-meso-2-6-diaminopimeloyl-D-alanyl-D-alanine <=> UDP + Undecaprenyl-diphospho-N-acetylmuramoyl--N-acetylglucosamine-L-ala-D-glu-meso-2-6-diaminopimeloyl-D-ala-D-ala  (cytosol)

6. UDP-N-acetylglucosamine-N-acetylmuramyl-(pentapeptide)pyrophosphoryl-undecaprenol N-acetylglucosamine transferase, EC 2.4.1.227
   UDP-N-acetylglucosamine + MurAc(oyl-L-Ala-D-gamma-Glu-L-Lys-D-Ala-D-Ala)-diphospho- undecaprenol <=> UDP + Undecaprenyl-diphospho-N-acetylmuramoyl-(N-acetylglucosamine)-L-alanyl-gamma-D-glutamyl-L-lysyl-D-alanyl-D-alanine  (cytosol)

7. Undecaprenyl-diphospho-N-acetylmuramoyl-(N-acetylglucosamine)-, EC 6.3.1.2
   ATP + NH3 + Undecaprenyl-diphospho-N-acetylmuramoyl-(N-acetylglucosamine)-L-alanyl-gamma-D-glutamyl-L-lysyl-D-alanyl-D-alanine => ADP + Phosphate + H+ + Undecaprenyl-diphospho-N-acetylmuramoyl-(N-acetylglucosamine)-L-alanyl-D-isoglutaminyl-L-lysyl-D-alanyl-D-alanine  (cytosol)

8. Undecaprenyl-diphosphate phosphohydrolase, EC 3.6.1.27
   H2O + Bactoprenyl diphosphate => Phosphate + H+ + Undecaprenylphosphate  (cytosol)